EMBL GEMs Aminobacter aminovorans KCTC 2477: Aromatic Acid Breakdown
Organism: Aminobacter aminovorans KCTC 2477
3 reactions and 4 genes.
The model file names no subsystems; reactions are grouped by the subsystem or pathway that their identifiers have in BiGG, VMH, KEGG or MetaCyc, so a group may be only a fragment of its pathway.

1. HPA permease (3HOXPACt2pp)
   H+ [periplasm] + 3 Hydroxyphenylacetic acid [periplasm] -> H+ [cytosol] + 3 Hydroxyphenylacetic acid [cytosol]
   Genes: WP_067967233.1

2. HPA monooxygenase (3HPAOX), EC 1.14.14.9
   H+ + Nicotinamide adenine dinucleotide - reduced + O2 + 3 Hydroxyphenylacetic acid -> H2O + Nicotinamide adenine dinucleotide + 3-4-Dihydroxyphenylacetate  (cytosol)
   Genes: WP_067968116.1 and WP_067968119.1

3. Phenylacetic acid transport via outer membrane porin (PACt1)
   Phenylacetic acid [extracellular space] <-> Phenylacetic acid [periplasm]
   Genes: WP_067960186.1

Genes: WP_067967233.1, WP_067968116.1, WP_067968119.1, WP_067960186.1